LPS lipid A biosynthesis in Pseudaestuariivita atlantica

Class: Bacterial outer membrane biogenesis. Proteins placed by automatic annotation (unreviewed entries).

Member: UDP-N-acetylglucosamine diphosphorylase (EC 2.7.7.23); glucosamine-1-phosphate N-acetyltransferase (EC 2.3.1.157). Genes: glmU (ATO11_06765, A0A0L1JRG2)
  N-acetyl-alpha-D-glucosamine 1-phosphate + UTP + H(+) = UDP-N-acetyl-alpha-D-glucosamine + diphosphate [RHEA:13509]
  alpha-D-glucosamine 1-phosphate + acetyl-CoA = N-acetyl-alpha-D-glucosamine 1-phosphate + CoA + H(+) [RHEA:13725]
Member: UDP-3-O-(3-hydroxymyristoyl)glucosamine N-acyltransferase (EC 2.3.1.191). Genes: lpxD (ATO11_02790, A0A0L1JUV2)
  a UDP-3-O-[(3R)-3-hydroxyacyl]-alpha-D-glucosamine + a (3R)-hydroxyacyl-[ACP] = a UDP-2-N,3-O-bis[(3R)-3-hydroxyacyl]-alpha-D-glucosamine + holo-[ACP] + H(+) [RHEA:53836]
